Pyrimidine biosynthesis in Simplicispira suum SC1-8

Genome GCF_003008595.1 (Betaproteobacteria); 9 of 10 orthologous groups present.

- PyrB, Asparta (COG0540; Hte carbamoyltransferase, catalytic subunit): C6571_RS11240 (WP_106446755.1, 320 aa)
- PyrC, Dihydroorotase (COG0418; EC 3.5.2.3): C6571_RS04690 (WP_106445667.1, 352 aa)
  (S)-dihydroorotate + H2O = N-carbamoyl-L-aspartate + H(+)
- AllB, Dihydroorotase (COG0044; EC 3.5.2.3): C6571_RS11245 (WP_106446756.1, 431 aa)
  (S)-dihydroorotate + H2O = N-carbamoyl-L-aspartate + H(+)
- PyrD, Dihydroorotate dehydrogenase (COG0167; EC 1.3.5.2): C6571_RS17230 (WP_106447782.1, 352 aa)
  (S)-dihydroorotate + a quinone = orotate + a quinol
- PyrE, Orotate phosphoribosyltransferase (COG0461; EC 2.4.2.10): C6571_RS07945 (WP_106446206.1, 232 aa)
  orotidine 5'-phosphate + diphosphate = orotate + 5-phospho-alpha-D-ribose 1-diphosphate
- PyrF, Orotidine-5'-phosphate decarboxylase (COG0284; EC 4.1.1.23): C6571_RS07620 (WP_106446150.1, 275 aa)
  orotidine 5'-phosphate + H(+) = UMP + CO2
- PyrH, Uridylate kinase (COG0528; EC 2.7.4.22): C6571_RS01110 (WP_106445067.1, 240 aa)
  UMP + ATP = UDP + ADP
- Ndk, Nucleoside diphosphate kinase (COG0105; EC 2.7.4.6): C6571_RS13915 (WP_106447218.1, 141 aa)
  (1) a ribonucleoside 5'-diphosphate + ATP = a ribonucleoside 5'-triphosphate + ADP. (2) a 2'-deoxyribonucleoside 5'-diphosphate + ATP = a 2'-deoxyribonucleoside 5'-triphosphate + ADP
- PyrG, CTP synthase (UTP-ammonia lyase) (COG0504; EC 6.3.4.2): C6571_RS13550 (WP_106447149.1, 561 aa)
  UTP + L-glutamine + ATP + H2O = CTP + L-glutamate + ADP + phosphate + 2 H(+)
Not found in this genome: Adk (COG0563)
